# Arginine biosynthesis - Marinitoga aeolica
KEGG pathway maeo00220
Organism: Marinitoga aeolica (Prokaryotes > Bacteria > Thermotogota > Marinitoga)
Genes are placed on KEGG's reference pathway by orthology. The organism may not use every step.
Only part of this genome's gene assignments is listed here.
Class: Metabolism > Amino acid metabolism

## Reactions
  N-Acetyl-L-glutamate 5-semialdehyde => N-Acetylornithine. N-Acetylornithine + 2-Oxoglutarate <=> N-Acetyl-L-glutamate 5-semialdehyde + L-Glutamate (R02283, EC 2.6.1.11). Catalysed by acetylornithine/N-succinyldiaminopimelate aminotransferase: JRV97_11025.
  N-Acetylornithine + Carbamoyl phosphate => N-Acetyl-L-citrulline. Carbamoyl phosphate + N-Acetylornithine <=> Orthophosphate + N-Acetyl-L-citrulline (R07245, EC 2.1.3.9). Catalysed by N-acetylornithine carbamoyltransferase: JRV97_03955.
  Carbamoyl phosphate => L-Citrulline. Carbamoyl phosphate + L-Ornithine <=> Orthophosphate + L-Citrulline (R01398, EC 2.1.3.3). Catalysed by ornithine carbamoyltransferase: argF (JRV97_09770).
  Ammonia <=> Carbamoyl phosphate. ATP + Ammonia + HCO3- <=> ADP + Carbamoyl phosphate + H2O (R00150, EC 2.7.2.2). Catalysed by carbamate kinase: arcC (JRV97_09765).
  L-Arginine <=> L-Citrulline. L-Arginine + H2O <=> L-Citrulline + Ammonia (R00552, EC 3.5.3.6). Catalysed by arginine deiminase: arcA (JRV97_07025).
  L-Glutamine => Ammonia. L-Glutamine + H2O <=> L-Glutamate + Ammonia (R00256, EC 3.5.1.2). Catalysed by phosphoribosylformylglycinamidine synthase subunit PurQ / glutaminase: purQ (JRV97_10090).
  2-Oxoglutarate => L-Glutamate. L-Aspartate + 2-Oxoglutarate <=> Oxaloacetate + L-Glutamate (R00355, EC 2.6.1.1). Catalysed by aspartate aminotransferase: JRV97_08725.
